Peptidoglycan biosynthesis - Liberibacter crescens
KEGG pathway lcc00550
Organism: Liberibacter crescens (Prokaryotes > Bacteria > Alphaproteobacteria > Liberibacter)
Projected from a reference pathway through KEGG orthologs, so not all of it need apply to this organism.
Class: Metabolism > Glycan biosynthesis and metabolism

[Reactions]
* UDP-N-acetyl-alpha-D-glucosamine => UDP-N-acetyl-3-(1-carboxyvinyl)-D-glucosamine. Phosphoenolpyruvate + UDP-N-acetyl-alpha-D-glucosamine <=> UDP-N-acetyl-3-(1-carboxyvinyl)-D-glucosamine + Orthophosphate (R00660, EC 2.5.1.7). Catalysed by UDP-N-acetylglucosamine 1-carboxyvinyltransferase: B488_09930.
* UDP-N-acetyl-3-(1-carboxyvinyl)-D-glucosamine => UDP-N-acetylmuramate. UDP-N-acetylmuramate + NAD+ <=> UDP-N-acetyl-3-(1-carboxyvinyl)-D-glucosamine + NADH + H+ (R03191, EC 1.3.1.98). Catalysed by UDP-N-acetylmuramate dehydrogenase: B488_07090.
* UDP-N-acetylmuramate => UDP-N-acetylmuramoyl-L-alanine. ATP + UDP-N-acetylmuramate + L-Alanine <=> ADP + Orthophosphate + UDP-N-acetylmuramoyl-L-alanine (R03193, EC 6.3.2.8). Catalysed by UDP-N-acetylmuramate--alanine ligase: B488_07100.
* UDP-N-acetylmuramoyl-L-alanine => UDP-N-acetylmuramoyl-L-alanyl-D-glutamate. ATP + UDP-N-acetylmuramoyl-L-alanine + D-Glutamate <=> ADP + Orthophosphate + UDP-N-acetylmuramoyl-L-alanyl-D-glutamate (R02783, EC 6.3.2.9). Catalysed by UDP-N-acetylmuramoylalanine--D-glutamate ligase: B488_07130.
* UDP-N-acetylmuramoyl-L-alanyl-gamma-D-glutamyl-L-lysine + D-Alanyl-D-alanine => UDPMurNAc(oyl-L-Ala-D-gamma-Glu-L-Lys-D-Ala-D-Ala). ATP + UDP-N-acetylmuramoyl-L-alanyl-gamma-D-glutamyl-L-lysine + D-Alanyl-D-alanine <=> ADP + Orthophosphate + UDPMurNAc(oyl-L-Ala-D-gamma-Glu-L-Lys-D-Ala-D-Ala) (R04573, EC 6.3.2.10). Catalysed by UDP-N-acetylmuramoyl-tripeptide--D-alanyl-D-alanine ligase: B488_07150.
* UDPMurNAc(oyl-L-Ala-D-gamma-Glu-L-Lys-D-Ala-D-Ala) + di-trans,poly-cis-Undecaprenyl phosphate => MurAc(oyl-L-Ala-D-gamma-Glu-L-Lys-D-Ala-D-Ala)-diphospho-undecaprenol. UDPMurNAc(oyl-L-Ala-D-gamma-Glu-L-Lys-D-Ala-D-Ala) + di-trans,poly-cis-Undecaprenyl phosphate <=> UMP + MurAc(oyl-L-Ala-D-gamma-Glu-L-Lys-D-Ala-D-Ala)-diphospho-undecaprenol (R05629, EC 2.7.8.13). Catalysed by phospho-N-acetylmuramoyl-pentapeptide-transferase: B488_07140.
* MurAc(oyl-L-Ala-D-gamma-Glu-L-Lys-D-Ala-D-Ala)-diphospho-undecaprenol => Undecaprenyl-diphospho-N-acetylmuramoyl-(N-acetylglucosamine)-L-alanyl-gamma-D-glutamyl-L-lysyl-D-alanyl-D-alanine. MurAc(oyl-L-Ala-D-gamma-Glu-L-Lys-D-Ala-D-Ala)-diphospho-undecaprenol + UDP-N-acetyl-alpha-D-glucosamine <=> Undecaprenyl-diphospho-N-acetylmuramoyl-(N-acetylglucosamine)-L-alanyl-gamma-D-glutamyl-L-lysyl-D-alanyl-D-alanine + UDP (R05662, EC 2.4.1.227). Catalysed by UDP-N-acetylglucosamine--N-acetylmuramyl-(pentapeptide) pyrophosphoryl-undecaprenol N-acetylglucosamine transferase: B488_07110.
* UDP-N-acetylmuramoyl-L-alanyl-D-glutamate => UDP-N-acetylmuramoyl-L-alanyl-gamma-D-glutamyl-meso-2,6-diaminopimelate. ATP + UDP-N-acetylmuramoyl-L-alanyl-D-glutamate + meso-2,6-Diaminoheptanedioate <=> ADP + Orthophosphate + UDP-N-acetylmuramoyl-L-alanyl-gamma-D-glutamyl-meso-2,6-diaminopimelate (R02788, EC 6.3.2.13). Catalysed by UDP-N-acetylmuramoyl-L-alanyl-D-glutamate--2,6-diaminopimelate ligase: B488_07160.
* UDP-N-acetylmuramoyl-L-alanyl-gamma-D-glutamyl-meso-2,6-diaminopimelate + D-Alanyl-D-alanine => UDP-N-acetylmuramoyl-L-alanyl-D-glutamyl-6-carboxy-L-lysyl-D-alanyl-D-alanine. ATP + UDP-N-acetylmuramoyl-L-alanyl-gamma-D-glutamyl-meso-2,6-diaminopimelate + D-Alanyl-D-alanine <=> ADP + Orthophosphate + UDP-N-acetylmuramoyl-L-alanyl-D-glutamyl-6-carboxy-L-lysyl-D-alanyl-D-alanine (R04617, EC 6.3.2.10). Catalysed by UDP-N-acetylmuramoyl-tripeptide--D-alanyl-D-alanine ligase: B488_07150.
* UDP-N-acetylmuramoyl-L-alanyl-D-glutamyl-6-carboxy-L-lysyl-D-alanyl-D-alanine + di-trans,poly-cis-Undecaprenyl phosphate => Undecaprenyl-diphospho-N-acetylmuramoyl-L-alanyl-D-glutamyl-meso-2,6-diaminopimeloyl-D-alanyl-D-alanine. UDP-N-acetylmuramoyl-L-alanyl-D-glutamyl-6-carboxy-L-lysyl-D-alanyl-D-alanine + di-trans,poly-cis-Undecaprenyl phosphate <=> UMP + Undecaprenyl-diphospho-N-acetylmuramoyl-L-alanyl-D-glutamyl-meso-2,6-diaminopimeloyl-D-alanyl-D-alanine (R05630, EC 2.7.8.13). Catalysed by phospho-N-acetylmuramoyl-pentapeptide-transferase: B488_07140.
* Undecaprenyl-diphospho-N-acetylmuramoyl-L-alanyl-D-glutamyl-meso-2,6-diaminopimeloyl-D-alanyl-D-alanine => Undecaprenyl-diphospho-N-acetylmuramoyl-(N-acetylglucosamine)-L-alanyl-D-glutamyl-meso-2,6-diaminopimeloyl-D-alanyl-D-alanine. Undecaprenyl-diphospho-N-acetylmuramoyl-L-alanyl-D-glutamyl-meso-2,6-diaminopimeloyl-D-alanyl-D-alanine + UDP-N-acetyl-alpha-D-glucosamine <=> Undecaprenyl-diphospho-N-acetylmuramoyl-(N-acetylglucosamine)-L-alanyl-D-glutamyl-meso-2,6-diaminopimeloyl-D-alanyl-D-alanine + UDP (R05032, EC 2.4.1.227). Catalysed by UDP-N-acetylglucosamine--N-acetylmuramyl-(pentapeptide) pyrophosphoryl-undecaprenol N-acetylglucosamine transferase: B488_07110.
* UDP-N-acetyl-3-(1-carboxyvinyl)-D-glucosamine => UDP-N-acetylmuramate. UDP-N-acetylmuramate + NADP+ <=> UDP-N-acetyl-3-(1-carboxyvinyl)-D-glucosamine + NADPH + H+ (R03192, EC 1.3.1.98). Catalysed by UDP-N-acetylmuramate dehydrogenase: B488_07090.
* D-Alanine <=> D-Alanyl-D-alanine. ATP + 2 D-Alanine <=> ADP + Orthophosphate + D-Alanyl-D-alanine (R01150, EC 6.3.2.4). Catalysed by D-alanine-D-alanine ligase: B488_05940.
* trans,trans-Farnesyl diphosphate => di-trans,poly-cis-Undecaprenyl diphosphate. trans,trans-Farnesyl diphosphate + 8 Isopentenyl diphosphate <=> di-trans,poly-cis-Undecaprenyl diphosphate + 8 Diphosphate (R06447, EC 2.5.1.31). Catalysed by undecaprenyl diphosphate synthase: B488_00440.
* di-trans,poly-cis-Undecaprenyl diphosphate => di-trans,poly-cis-Undecaprenyl phosphate. di-trans,poly-cis-Undecaprenyl diphosphate + H2O <=> di-trans,poly-cis-Undecaprenyl phosphate + Orthophosphate (R05627, EC 3.6.1.27). Catalysed by undecaprenyl-diphosphatase: B488_11450.

[Other genes on the map]
* B488_00730: Multimodular transpeptidase-transglycosylase [K05366; EC 2.4.99.28, 3.4.16.4]
* B488_12020: Multimodular transpeptidase-transglycosylase [K05366; EC 2.4.99.28, 3.4.16.4]
* B488_07120: Cell division protein FtsW [K03588; EC 2.4.99.28]
* B488_07170: Cell division protein FtsI [K03587; EC 3.4.16.4]
* B488_12470: D-alanyl-D-alanine carboxypeptidase [K07258; EC 3.4.16.4]
